# Sulfur relay system - Candidatus Nitrososphaera gargensis
KEGG pathway nga04122
Organism: Candidatus Nitrososphaera gargensis (Prokaryotes > Archaea > Nitrososphaerota > Nitrososphaera)
Genes are placed on KEGG's reference pathway by orthology. The organism may not use every step.
Class: Genetic Information Processing > Folding, sorting and degradation

## Interactions and regulation (reference wiring, genes placed by orthology)
  iscS activates Ngar_c06450 [TST] group (Ngar_c06450 [TST], Ngar_c10380 [TST], Ngar_c21160 [TST], Ngar_c23680 [TST]).
  iscS activates Ngar_c21760 [tusA].
  iscS activates Ngar_c35960 [moeB].

## Genes
  iscS (Ngar_c01920): cysteine desulfurase [K04487; EC 2.8.1.7]
  Ngar_c06450: putative rhodanese sulfurtransferase [K01011; EC 2.8.1.1, 2.8.1.2]
  Ngar_c10380: thiosulfate sulfurtransferase [K01011; EC 2.8.1.1, 2.8.1.2]
  Ngar_c21160: putative thiosulfate sulfurtransferase [K01011; EC 2.8.1.1, 2.8.1.2]
  Ngar_c23680: thiosulfate sulfurtransferase [K01011; EC 2.8.1.1, 2.8.1.2]
  Ngar_c08220: putative ATPase, PP-loop superfamily [K14168; EC 2.7.7.-]
  Ngar_c21760: putative SirA family protein [K04085; EC 2.8.1.-]
  Ngar_c23520: putative thiamine biosynthesis protein [K00566; EC 2.8.1.13]
  Ngar_c35960: putative molybdopterin biosynthesis protein MoeB [K21029; EC 2.7.7.80]
